Predicted complex BATF3-ZNF451
Organism: Homo sapiens
Complex Portal accession: CPX-15746

Components:
BATF3 (Basic leucine zipper transcriptional factor ATF-like 3, UniProt Q9NR55)
ZNF451 (E3 SUMO-protein ligase ZNF451, UniProt Q9Y4E5)

hu.MAP: huMAP3_08113.1
Evidence: machine learning method evidence used in automatic assertion (ECO:0008004)